Phospholipid biosynthesis in Ethanoligenens harbinense YUAN-3

Genome GCF_000178115.2 (Clostridia); 4 of 8 orthologous groups present.

- PlsC, 1-acyl-sn-glycerol-3-phosphate acyltransferase (COG0204; EC 2.3.1.51): ETHHA_RS07360 (WP_013485351.1, 200 aa)
- CdsA, CDP-diglyceride synthetase (COG0575; EC 2.7.7.41): ETHHA_RS08170 (WP_013485510.1, 288 aa)
- Cls, Phosphatidylserine/phosphatidylglycerophosphate/cardiolipin synthase (COG1502; EC 2.7.8.8): ETHHA_RS12505 (WP_013486324.1, 197 aa)
- PgsA, Phosphatidylglycerophosphate synthase (COG0558; EC 2.7.8.5): ETHHA_RS05175 (WP_013484931.1, 187 aa), ETHHA_RS06495 (WP_013485182.1, 180 aa), ETHHA_RS06560 (WP_013485193.1, 199 aa), ETHHA_RS09920 (WP_013485843.1, 179 aa)
Not found in this genome: PlsB (COG2937), Psd (COG0688), PgpA (COG1267), PgpB (COG0671)
